Organism: Luteimicrobium xylanilyticum HY-24, genome GCF_009429125.1 (Actinomycetota); 10 of 12 orthologous groups of one pathway present.

- MetL1, Aspartate kinase (COG0527; EC 2.7.2.4): KDY119_RS02125 (WP_153021860.1, 439 aa)
  L-aspartate + ATP = 4-phospho-L-aspartate + ADP
- Asd, Aspartate-semialdehyde dehydrogenase (COG0136; EC 1.2.1.11): KDY119_RS02130 (WP_153021861.1, 361 aa)
  L-aspartate 4-semialdehyde + phosphate + NADP(+) = 4-phospho-L-aspartate + NADPH + H(+)
- DapA, 4-hydroxy-tetrahydrodipicolinate synthase (COG0329; EC 4.3.3.7): KDY119_RS06540 (WP_153022089.1, 295 aa), KDY119_RS07200 (WP_051136641.1, 323 aa)
  L-aspartate 4-semialdehyde + pyruvate = (2S,4S)-4-hydroxy-2,3,4,5-tetrahydrodipicolinate + H2O + H(+)
- DapB, 4-hydroxy-tetrahydrodipicolinate reductase (COG0289; EC 1.17.1.8): KDY119_RS07130 (WP_083890919.1, 267 aa)
  (1) (S)-2,3,4,5-tetrahydrodipicolinate + NAD(+) + H2O = (2S,4S)-4-hydroxy-2,3,4,5-tetrahydrodipicolinate + NADH + H(+). (2) (S)-2,3,4,5-tetrahydrodipicolinate + NADP(+) + H2O = (2S,4S)-4-hydroxy-2,3,4,5-tetrahydrodipicolinate + NADPH + H(+)
- DapD, Tetrahydrodipicolinate N-succinyltransferase (COG2171; EC 2.3.1.117): KDY119_RS05570 (WP_036951984.1, 318 aa)
  (S)-2,3,4,5-tetrahydrodipicolinate + succinyl-CoA + H2O = (S)-2-succinylamino-6-oxoheptanedioate + CoA
- AbgB, N-acetyldiaminopimelate deacetylase (COG1473; EC 3.5.1.47): KDY119_RS02535 (WP_036953753.1, 404 aa), KDY119_RS05650 (WP_036951953.1, 409 aa)
  N-acetyl-(2S,6S)-2,6-diaminopimelate + H2O = (2S,6S)-2,6-diaminopimelate + acetate
- DapF, Diaminopimelate epimerase (COG0253; EC 5.1.1.7): KDY119_RS07315 (WP_153022127.1, 336 aa)
  (2S,6S)-2,6-diaminopimelate = meso-2,6-diaminopimelate
- LysA, Diaminopimelate decarboxylase (COG0019; EC 4.1.1.20): KDY119_RS12505 (WP_083890720.1, 438 aa)
  meso-2,6-diaminopimelate + H(+) = L-lysine + CO2
- ARO8, 2-aminoadipate aminotransferase (COG1167; EC 2.6.1.39): KDY119_RS00050 (WP_227994443.1, 470 aa), KDY119_RS03280 (WP_051136813.1, 462 aa), KDY119_RS04750 (WP_036952285.1, 426 aa), KDY119_RS06680 (WP_227994551.1, 468 aa)
  L-2-aminoadipate + 2-oxoglutarate = 2-oxoadipate + L-glutamate
- LysX, LysW-2-aminoadipate ligase (COG0189; EC 6.3.2.43): KDY119_RS06280 (WP_036951739.1, 312 aa)
  [amino-group carrier protein]-C-terminal-L-glutamate + L-2-aminoadipate + ATP = [amino-group carrier protein]-C-terminal-N-(1,4-dicarboxybutan-1-yl)-L-glutamine + ADP + phosphate + H(+)
Not found in this genome: Lys2b (COG3320), Saccharopine reductase (COG1748)

Pathway or system: Lysine biosynthesis.
